# Mammaliicoccus vitulinus Dog047

Carbohydrate-active enzymes of this genome, by CAZy family (locus or protein name [GenBank protein]).
Taxonomy ID: 71237
Lineage: cellular organisms; Bacteria; Bacillati; Bacillota; Bacilli; Caryophanales; Staphylococcaceae; Mammaliicoccus
Glycoside Hydrolases (GH) in 18 proteins; GlycosylTransferases (GT) in 28 proteins; Carbohydrate Esterases (CE) in 1 proteins; Carbohydrate-Binding Modules (CBM) in 7 proteins

GH1 (5): P3U62_11585 [WQK87674.1]; P3U62_11590 [WQK87675.1]; P3U62_11695 [WQK87695.1]; P3U62_01530 [WQK88241.1]; P3U62_00545 (AscB) [WQK88054.1]
GH4 (1): P3U62_11650 [WQK87686.1]
GH13 (1): P3U62_12845 (TreC) [WQK87889.1]
GH25 (1): P3U62_11990 [WQK89272.1]
GH32 (1): P3U62_03750 [WQK88651.1]
GH73 (3): P3U62_02480 [WQK88409.1]; P3U62_09320 [WQK87241.1]; P3U62_04910 [WQK88842.1]
GH170 (2): P3U62_02320 [WQK89203.1]; P3U62_01745 [WQK88280.1]
GHnc (4): P3U62_08155 [WQK87023.1]; P3U62_11510 [WQK87659.1]; P3U62_01440 [WQK88223.1]; P3U62_09660 [WQK87304.1]
GT2 (7): P3U62_09260 [WQK87230.1]; P3U62_07855 [WQK86967.1]; P3U62_00470 [WQK88039.1]; P3U62_09220 [WQK87222.1]; P3U62_00570 [WQK88059.1]; P3U62_00410 [WQK88027.1]; P3U62_08070 [WQK87007.1]
GT4 (10): P3U62_11340 [WQK87626.1]; P3U62_11530 [WQK87663.1]; P3U62_09195 [WQK87217.1]; P3U62_06585 (BshA) [WQK89161.1]; P3U62_09205 [WQK87219.1]; P3U62_08075 [WQK87008.1]; P3U62_09240 [WQK87226.1]; P3U62_07935 [WQK86982.1]; P3U62_00875 (GtfA) [WQK88114.1]; P3U62_11365 [WQK87631.1]
GT8 (1): P3U62_00880 (GtfB) [WQK88115.1]
GT26 (1): P3U62_09300 [WQK87238.1]
GT28 (2): P3U62_09455 [WQK87265.1]; P3U62_06785 [WQK86764.1]
GT51 (3): P3U62_04270 [WQK88753.1]; P3U62_05170 [WQK88891.1]; P3U62_06625 [WQK89169.1]
GT119 (3): P3U62_03530 [WQK88616.1]; P3U62_08870 [WQK87157.1]; P3U62_00270 [WQK88005.1]
GTnc (1): P3U62_07490 [WQK86898.1]
CE9 (1): P3U62_04565 (NagA) [WQK88784.1]
CBM50 (3): P3U62_10165 [WQK87401.1]; P3U62_06455 [WQK89136.1]; P3U62_09950 [WQK87360.1]
CBM50+CBM50 (3): P3U62_02240 [WQK88364.1]; P3U62_10420 [WQK87451.1]; P3U62_03485 [WQK88607.1]
CBM50+CBM50+CBM50 (1): P3U62_03130 [WQK88538.1]